A KEGG organism pathway
Organism: Iodobacter fluviatilis (Prokaryotes > Bacteria > Betaproteobacteria > Iodobacter)
Derived from the reference map by orthology, which does not show that the pathway is active here.
Only part of this genome's gene assignments is listed here.

Reactions
Geranylgeranyl diphosphate => Prephytoene diphosphate. 2 Geranylgeranyl diphosphate <=> Diphosphate + Prephytoene diphosphate (R02065, EC 2.5.1.32). Catalysed by 15-cis-phytoene synthase: hpnD (C1H71_16075).
Prephytoene diphosphate => 15-cis-Phytoene. Prephytoene diphosphate <=> Diphosphate + 15-cis-Phytoene (R04218, EC 2.5.1.32). Catalysed by 15-cis-phytoene synthase: hpnD.
Prephytoene diphosphate => 15-cis-Phytoene. Prephytoene diphosphate <=> all-trans-Phytoene + Diphosphate (R07270, EC 2.5.1.32). Catalysed by 15-cis-phytoene synthase: hpnD.

This pathway is Carotenoid biosynthesis - Iodobacter fluviatilis.
KEGG pathway ifl00906
Class: Metabolism > Metabolism of terpenoids and polyketides
